MapMan bin: protein > synthesis > ribosomal protein > eukaryotic > 60S subunit > L18A;protein > synthesis > ribosomal protein > eukaryotic
Species: Chlamydomonas reinhardtii
Database: MapMan bin assignment (MapMan 3, JGI v5.5)
Parent bin: protein > synthesis > ribosomal protein > eukaryotic > 60S subunit > L18A;protein > synthesis > ribosomal protein
Child terms with annotated genes: protein > synthesis > ribosomal protein > eukaryotic > 60S subunit > L18A;protein > synthesis > ribosomal protein > eukaryotic > 60S subunit (1)

protein > synthesis > ribosomal protein > eukaryotic > 60S subunit > L18A;protein > synthesis > ribosomal protein > eukaryotic > 60S subunit (1):
CHLRE_01g047750v5
